Selenocysteinyl-tRNA(Sec) biosynthesis in Stenotrophomonas acidaminiphila

Class: Aminoacyl-tRNA biosynthesis. Proteins placed by automatic annotation (unreviewed entries).

Sub-pathway: L-seryl-tRNA(Sec) from L-serine and tRNA(Sec)
Step 1 of 1: serine--tRNA ligase (EC 6.1.1.11). Genes: serS (AOT14_22270, A0A0S1B0L1)
  tRNA(Sec) + L-serine + ATP = L-seryl-tRNA(Sec) + AMP + diphosphate + H(+) [RHEA:42580]
  tRNA(Ser) + L-serine + ATP = L-seryl-tRNA(Ser) + AMP + diphosphate + H(+) [RHEA:12292]
